Polypeptide chain elongation in Micromonospora chokoriensis

Class: Protein biosynthesis. Proteins placed by automatic annotation (unreviewed entries).

Other members. Genes: efp (GA0070612_5272, A0A1C4YUQ6)
